Pyruvate fermentation to lactate in Chara braunii

Class: Fermentation. Proteins placed by automatic annotation (unreviewed entries).

Sub-pathway: (S)-lactate from pyruvate
Step 1 of 1: L-lactate dehydrogenase (EC 1.1.1.27). Genes: CBR_g24220 (A0A388L6E2)
  (S)-lactate + NAD(+) = pyruvate + NADH + H(+) [RHEA:23444]
